Organism: Candidatus Hoaglandella endobia. Proteins placed by automatic annotation (unreviewed entries).

Sub-pathway: protoporphyrin-IX from protoporphyrinogen-IX
Step 1 of 1: protoporphyrinogen IX dehydrogenase (quinone) (EC 1.3.5.3). Genes: hemG (TPER_HE00029, A0A143WTR0)
  protoporphyrinogen IX + 3 a quinone = protoporphyrin IX + 3 a quinol [RHEA:65032]
  protoporphyrinogen IX + 3 a menaquinone = protoporphyrin IX + 3 a menaquinol [RHEA:27409]
  protoporphyrinogen IX + 3 a ubiquinone = protoporphyrin IX + 3 a ubiquinol [RHEA:63936]

Pathway: protoporphyrin-IX biosynthesis (porphyrin-containing compound metabolism) in Candidatus Hoaglandella endobia.
